Organism: Halalkalibacterium halodurans C-125. Proteins placed by automatic annotation (unreviewed entries).

Sub-pathway: (4-hydroxyphenyl)pyruvate from prephenate (NAD(+) route)
Step 1 of 1: prephenate dehydrogenase (EC 1.3.1.12). Genes: tyrA (Q9KCA7)
  prephenate + NAD(+) = 3-(4-hydroxyphenyl)pyruvate + CO2 + NADH [RHEA:13869]

Pathway: L-tyrosine biosynthesis (amino-acid biosynthesis) in Halalkalibacterium halodurans C-125.
